Organism: Sphingopyxis alaskensis RB2256, genome GCF_000013985.1 (Alphaproteobacteria); 5 of 12 orthologous groups of one pathway present.

- RlmE, 23S rRNA U2552 (ribose-2'-O)-methylase RlmE/FtsJ (COG0293; EC 2.1.1.166): SALA_RS14015 (WP_011543024.1, 230 aa)
- RlmH, 23S rRNA pseudoU1915 N3-methylase RlmH (COG1576; EC 2.1.1.177): SALA_RS02895 (WP_011540887.1, 142 aa)
- RlmK, 23S rRNA G2069 N7-methylase RlmK or C1962 C5-methylase RlmI (COG1092; EC 2.1.1.264): SALA_RS07085 (WP_041383834.1, 292 aa)
- RlmN, 23S rRNA A2503 and tRNA A37 adenine C2-methylase RlmN (COG0820; EC 2.1.1.192): SALA_RS03510 (WP_011541014.1, 420 aa)
- RluA, 23S rRNA- or tRNA-specific pseudouridine synthase RluA (COG0564; EC 5.4.99.28;EC 5.4.99.29): SALA_RS05265 (WP_011541347.1, 227 aa), SALA_RS08860 (WP_041383209.1, 318 aa), SALA_RS10695 (WP_011542387.1, 405 aa)
Not found in this genome: RlmF (COG3129), RlmJ (COG2961), RlmL (COG0116), RlmM (COG2933), RlhA (COG0826), MrnC (COG1939), YhaM (COG3481)

Pathway or system: 23S rRNA modification.
